A KEGG organism pathway
Organism: Asparagus officinalis (garden asparagus) (Eukaryotes > Plants > Monocots > Asparagus family)
The steps and any description are KEGG's general ones. This genome's genes are matched to them by orthology.
Only part of this genome's gene assignments is listed here.

[Interactions and regulation (reference wiring, genes placed by orthology)]
  Indole-3-acetate is linked to 109827914 [TIR1]/109833242 [TIR1]/109824812 [AFB2_3] and the complex of 109823883 [TMK] group (109823883 [TMK], 109824648 [TMK], 109826867 [TMK], 109836813 [TMK], 109844551 [TMK], 109847641 [TMK]) + 109827456 [ABP] (relation type not given).
  109827914 [TIR1]/109833242 [TIR1]/109824812 [AFB2_3] inhibits 109819477 [IAA] group (109819477 [IAA], 109822248 [IAA], 109834638 [IAA], 109847029 [IAA]) by ubiquitination.
  109819477 [IAA] group dissociates from 109836538 [ARF]/109847285 [ARF]/109848378 [ARF].
  109836538 [ARF]/109847285 [ARF]/109848378 [ARF] induces expression of 109819477 [IAA] group, 109827084 [GH3]/109833277 [GH3] and 109847423 [SAUR]/109847424 [SAUR]/109849578 [SAUR].
  109823883 [TMK] group activates 109819995 [PMA1] group (109819995 [PMA1], 109833664 [PMA1], 109834058 [PMA1], 109839442 [PMA1], 109840427 [PMA1], 109841202 [PMA1], 109841344 [PMA1], 109848067 [PMA1]), 109819477 [IAA] group and 109840481 [MKK4_5] by phosphorylation.
  109823883 [TMK] group inhibits 109828906 [TAA1] group (109828906 [TAA1], 109844997 [TAA1], 109845497 [TAA1], 109845735 [TAA1]) and 109822304 [PP2C] group (109822304 [PP2C], 109823136 [PP2C], 109827871 [PP2C], 109840753 [PP2C]) by phosphorylation.
  109840481 [MKK4_5] activates 109850068 [MPK3] group (109850068 [MPK3], 109825148 [MPK6], 109830074 [MPK6], 109842069 [MPK6]) by phosphorylation.
  Zeatin/N6-(Delta2-Isopentenyl)-adenine/Dihydrozeatin is linked to 109820021 [AHK2_3_4]/109837310 [AHK2_3_4]/109844486 [AHK2_3_4] (relation type not given).
  109820021 [AHK2_3_4]/109837310 [AHK2_3_4]/109844486 [AHK2_3_4] activates 109836740 [AHP]/109840590 [AHP] by phosphorylation.
  109836740 [AHP]/109840590 [AHP] activates 109826276 [ARR-B] group (109826276 [ARR-B], 109841215 [ARR-B], 109844256 [ARR-B], 109848690 [ARR-B]) by phosphorylation.
  109826276 [ARR-B] group induces expression of 109827120 [ARR-A] group (109827120 [ARR-A], 109831617 [ARR-A], 109839742 [ARR-A], 109843775 [ARR-A], 109850373 [ARR-A]).
  Gibberellin A1/Gibberellin A4 is linked to 109849239 [GID1] (relation type not given).
  109849239 [GID1] activates 109820886 [DELLA].
  Abscisate is linked to 109839038 [PYL]/109840645 [PYL] (relation type not given).
  109839038 [PYL]/109840645 [PYL] inhibits 109822304 [PP2C] group.
  109822304 [PP2C] group inhibits 109820020 [SNRK2] group (109820020 [SNRK2], 109823782 [SNRK2], 109825214 [SNRK2], 109832771 [SNRK2], 109834193 [SNRK2], 109836530 [SNRK2], 109838907 [SNRK2], 109848104 [SNRK2]) by dephosphorylation.
  109820020 [SNRK2] group activates 109838260 [ABF]/109848716 [ABF].
  Ethylene is linked to 109822857 [ETR]/109831849 [ETR] (relation type not given).
  109822857 [ETR]/109831849 [ETR] activates 109820499 [CTR1].
  109820499 [CTR1] indirectly inhibits 109840481 [MKK4_5].
  109840481 [MKK4_5] activates 109825148 [MPK6]/109830074 [MPK6]/109842069 [MPK6] by phosphorylation.
  Brassinolide is linked to 109837097 [BRI1]/109851449 [BRI1] (relation type not given).
  109837097 [BRI1]/109851449 [BRI1] activates 109819724 [BSK] group (109819724 [BSK], 109823798 [BSK], 109837827 [BSK], 109849261 [BSK]) by phosphorylation.
  109837097 [BRI1]/109851449 [BRI1] dissociates from 109821474 [BKI1].
  109831075 [ASK6_7_9] group (109831075 [ASK6_7_9], 109839900 [ASK6_7_9], 109844521 [ASK6_7_9], 109845839 [ASK6_7_9], 109848307 [ASK6_7_9]) inhibits 109851477 [BZR1_2] by phosphorylation.
  109851477 [BZR1_2] induces expression of 109821287 [TCH4] group (109821287 [TCH4], 109821290 [TCH4], 109821316 [TCH4], 109825771 [TCH4], 109828461 [TCH4], 109840405 [TCH4], 109840406 [TCH4], 109840413 [TCH4], 109840414 [TCH4], 109840448 [TCH4], 109841353 [TCH4], 109842267 [TCH4], 109843160 [TCH4], 109843161 [TCH4], 109846420 [TCH4]).
  109834868 [JAZ] dissociates from 109838677 [MYC2].
  109830404 [TGA] group (109830404 [TGA], 109831732 [TGA], 109845172 [TGA], 109847965 [TGA]) induces expression of 109832106 [PR1]/109833186 [PR1]/109849148 [PR1].
  109827383 [PSKR1]/109836617 [PSKR1]/109833470 [PSKR2] activates 109819383 [CPK] group (109819383 [CPK], 109820888 [CPK], 109820970 [CPK], 109823293 [CPK], 109824256 [CPK], 109824807 [CPK], 109825655 [CPK], 109825733 [CPK], 109826367 [CPK], 109827432 [CPK], 109827876 [CPK], 109830006 [CPK], 109830335 [CPK], 109830337 [CPK], 109830338 [CPK], 109830355 [CPK], 109830356 [CPK], 109830700 [CPK], 109830869 [CPK], 109831718 [CPK], 109832891 [CPK], 109833550 [CPK], 109833723 [CPK], 109834383 [CPK], 109834591 [CPK], 109836586 [CPK], 109837153 [CPK], 109841483 [CPK], 109841994 [CPK], 109842007 [CPK], 109847823 [CPK], 109848459 [CPK], 109850789 [CPK]).
  109827383 [PSKR1]/109836617 [PSKR1]/109833470 [PSKR2] activates 109840500 [CNGC17] via 3',5'-Cyclic GMP.
  109819383 [CPK] group activates 109820495 [glnA] group (109820495 [glnA], 109844495 [glnA], 109849342 [glnA], 109851277 [glnA]) by phosphorylation.
  109840500 [CNGC17] is linked to Potassium cation (relation type not given).
  109840500 [CNGC17] activates 109822109 [CALM] group (109822109 [CALM], 109831731 [CALM], 109834634 [CALM], 109848195 [CALM], 109848581 [CALM], 109849177 [CALM]) via Calcium cation.
  109822109 [CALM] group activates 109822844 [YUCCA] group (109822844 [YUCCA], 109822939 [YUCCA], 109824141 [YUCCA], 109824205 [YUCCA], 109824207 [YUCCA], 109825694 [YUCCA], 109835264 [YUCCA], 109835702 [YUCCA], 109836466 [YUCCA], 109836467 [YUCCA], 109836470 [YUCCA], 109841643 [YUCCA], 109847117 [YUCCA], 109850493 [YUCCA]).
  109827383 [PSKR1]/109836617 [PSKR1]/109833470 [PSKR2] binds 109819995 [PMA1] group.
  109819995 [PMA1] group is linked to H+ (relation type not given).

[Genes]
  109823883: receptor protein kinase TMK1-like [K00924; EC 2.7.11.1]
  109824648: receptor-like kinase TMK4 [K00924; EC 2.7.11.1]
  109826867: receptor protein kinase TMK1-like [K00924; EC 2.7.11.1]
  109836813: receptor-like kinase TMK3 [K00924; EC 2.7.11.1]
  109844551: receptor protein kinase TMK1-like [K00924; EC 2.7.11.1]
  109847641: LOW QUALITY PROTEIN: receptor protein kinase TMK1-like [K00924; EC 2.7.11.1]
  109819995: plasma membrane ATPase 4-like isoform X1 [K01535; EC 7.1.2.1]
  109833664: ATPase 10, plasma membrane-type isoform X1 [K01535; EC 7.1.2.1]
  109834058: ATPase 11, plasma membrane-type-like [K01535; EC 7.1.2.1]
  109839442: LOW QUALITY PROTEIN: plasma membrane ATPase 1-like [K01535; EC 7.1.2.1]
  109840427: plasma membrane ATPase-like isoform X1 [K01535; EC 7.1.2.1]
  109841202: plasma membrane ATPase 4-like [K01535; EC 7.1.2.1]
  109841344: plasma membrane ATPase [K01535; EC 7.1.2.1]
  109848067: ATPase 11, plasma membrane-type [K01535; EC 7.1.2.1]
  109820495: glutamine synthetase nodule isozyme-like [K01915; EC 6.3.1.2]
  109844495: glutamine synthetase nodule isozyme-like [K01915; EC 6.3.1.2]
  109849342: glutamine synthetase, chloroplastic [K01915; EC 6.3.1.2]
  109851277: glutamine synthetase cytosolic isozyme 1 [K01915; EC 6.3.1.2]
  109822109: calmodulin-7 [K02183]
  109831731: calmodulin-7 [K02183]
  109834634: calmodulin-like protein 12 [K02183]
  109848195: calmodulin-7 [K02183]
  109848581: calmodulin-like [K02183]
  109849177: probable calcium-binding protein CML30 [K02183]
  109822844: indole-3-pyruvate monooxygenase YUCCA2-like isoform X1 [K11816; EC 1.14.13.168]
  109822939: probable indole-3-pyruvate monooxygenase YUCCA4 [K11816; EC 1.14.13.168]
  109824141: indole-3-pyruvate monooxygenase YUCCA2-like [K11816; EC 1.14.13.168]
  109824205: probable indole-3-pyruvate monooxygenase YUCCA10 [K11816; EC 1.14.13.168]
  109824207: probable indole-3-pyruvate monooxygenase YUCCA10 [K11816; EC 1.14.13.168]
  109825694: probable indole-3-pyruvate monooxygenase YUCCA5 isoform X1 [K11816; EC 1.14.13.168]
  109835264: indole-3-pyruvate monooxygenase YUCCA6-like isoform X1 [K11816; EC 1.14.13.168]
  109835702: probable indole-3-pyruvate monooxygenase YUCCA3 [K11816; EC 1.14.13.168]
  109836466: probable indole-3-pyruvate monooxygenase YUCCA9 [K11816; EC 1.14.13.168]
  109836467: probable indole-3-pyruvate monooxygenase YUCCA7 [K11816; EC 1.14.13.168]
  109836470: probable indole-3-pyruvate monooxygenase YUCCA9 [K11816; EC 1.14.13.168]
  109841643: probable indole-3-pyruvate monooxygenase YUCCA10 [K11816; EC 1.14.13.168]
  109847117: probable indole-3-pyruvate monooxygenase YUCCA10 [K11816; EC 1.14.13.168]
  109850493: probable indole-3-pyruvate monooxygenase YUCCA3 [K11816; EC 1.14.13.168]
  109819383: LOW QUALITY PROTEIN: CDPK-related kinase 3-like [K13412; EC 2.7.11.1]
  109820888: calcium-dependent protein kinase 26-like [K13412; EC 2.7.11.1]
  109820970: calcium-dependent protein kinase 20-like [K13412; EC 2.7.11.1]
  109823293: calcium-dependent protein kinase 18 isoform X1 [K13412; EC 2.7.11.1]
  109824256: calcium-dependent protein kinase 29-like isoform X1 [K13412; EC 2.7.11.1]
  109824807: calcium-dependent protein kinase 28-like [K13412; EC 2.7.11.1]
  109825655: LOW QUALITY PROTEIN: calcium-dependent protein kinase 1-like [K13412; EC 2.7.11.1]
  109825733: calcium-dependent protein kinase 29-like [K13412; EC 2.7.11.1]
  109826367: calcium-dependent protein kinase 26-like [K13412; EC 2.7.11.1]
  109827432: calcium-dependent protein kinase 2-like [K13412; EC 2.7.11.1]
  109827876: CDPK-related kinase 1-like [K13412; EC 2.7.11.1]
  109830006: calcium-dependent protein kinase 15-like [K13412; EC 2.7.11.1]
  109830335: LOW QUALITY PROTEIN: calcium-dependent protein kinase 28-like [K13412; EC 2.7.11.1]
  109830337: calcium-dependent protein kinase 24-like [K13412; EC 2.7.11.1]
  109830338: calcium-dependent protein kinase 28-like isoform X1 [K13412; EC 2.7.11.1]
  109830355: calcium-dependent protein kinase 28-like isoform X1 [K13412; EC 2.7.11.1]
  109830356: calcium-dependent protein kinase 28-like [K13412; EC 2.7.11.1]
  109830700: calcium and calcium\/calmodulin-dependent serine\/threonine-protein kinase-like [K13412; EC 2.7.11.1]
  109830869: LOW QUALITY PROTEIN: calcium-dependent protein kinase 28-like [K13412; EC 2.7.11.1]
  109831718: calcium-dependent protein kinase 14 [K13412; EC 2.7.11.1]
  109832891: calcium-dependent protein kinase 10-like isoform X1 [K13412; EC 2.7.11.1]
  109833550: calcium-dependent protein kinase 2-like [K13412; EC 2.7.11.1]
  109833723: calcium-dependent protein kinase 20-like [K13412; EC 2.7.11.1]
  109834383: calcium-dependent protein kinase 20-like isoform X1 [K13412; EC 2.7.11.1]
  109834591: calcium-dependent protein kinase 11-like [K13412; EC 2.7.11.1]
  109836586: calcium-dependent protein kinase 26-like [K13412; EC 2.7.11.1]
  109837153: LOW QUALITY PROTEIN: calcium-dependent protein kinase 18-like [K13412; EC 2.7.11.1]
  109841483: calcium-dependent protein kinase 27-like [K13412; EC 2.7.11.1]
  109841994: calcium-dependent protein kinase 17-like [K13412; EC 2.7.11.1]
  109842007: calcium-dependent protein kinase 10-like [K13412; EC 2.7.11.1]
  109847823: calcium-dependent protein kinase 26-like [K13412; EC 2.7.11.1]
  109848459: calcium-dependent protein kinase 19-like [K13412; EC 2.7.11.1]
  109850789: calcium-dependent protein kinase 13-like [K13412; EC 2.7.11.1]
  109840481: mitogen-activated protein kinase kinase 4 [K13413; EC 2.7.12.2]
  109837097: brassinosteroid LRR receptor kinase BRI1-like [K13415; EC 2.7.10.1, 2.7.11.1]
  109851449: brassinosteroid LRR receptor kinase BRI1-like [K13415; EC 2.7.10.1, 2.7.11.1]
  109838677: transcription factor MYC2 [K13422]
  109832106: pathogenesis-related protein 1 [K13449]
  109833186: pathogenesis-related protein 1 [K13449]
  109849148: pathogenesis-related protein 1 [K13449]
  109834868: protein TIFY 10b-like [K13464]
  109830404: transcription factor LG2-like isoform X1 [K14431]
  109831732: transcription factor HBP-1b(c38)-like [K14431]
  109845172: transcription factor TGA2.2-like [K14431]
  109847965: transcription factor TGAL1-like isoform X1 [K14431]
  109838260: LOW QUALITY PROTEIN: ABSCISIC ACID-INSENSITIVE 5-like protein 5 [K14432]
  109848716: ABSCISIC ACID-INSENSITIVE 5-like protein 2 [K14432]
  109819477: auxin-responsive protein IAA1-like [K14484]
  109822248: auxin-responsive protein IAA20-like [K14484]
  109834638: auxin-responsive protein IAA30-like [K14484]
  109847029: auxin-responsive protein IAA6-like [K14484]
  109827914: transport inhibitor response 1-like protein Os05g0150500 [K14485]
  109833242: protein AUXIN SIGNALING F-BOX 3-like [K14485]
  109836538: LOW QUALITY PROTEIN: auxin response factor 17-like [K14486]
  109847285: auxin response factor 15-like [K14486]
  109848378: auxin response factor 11 [K14486]
  109827084: LOW QUALITY PROTEIN: indole-3-acetic acid-amido synthetase GH3.3-like [K14487]
  109833277: LOW QUALITY PROTEIN: probable indole-3-acetic acid-amido synthetase GH3.1 [K14487]
  109847423: auxin-responsive protein SAUR68-like [K14488]
  109847424: auxin-responsive protein SAUR68-like [K14488]
  109849578: auxin-responsive protein SAUR64-like [K14488]
  109820021: probable histidine kinase 5 [K14489; EC 2.7.13.3]
  109837310: probable histidine kinase 3 [K14489; EC 2.7.13.3]
  109844486: probable histidine kinase 6 [K14489; EC 2.7.13.3]
  109836740: histidine-containing phosphotransfer protein 2-like isoform X1 [K14490]
  109840590: pseudo histidine-containing phosphotransfer protein 5 [K14490]
  109826276: two-component response regulator ORR26-like [K14491]
  109841215: two-component response regulator ORR22-like [K14491]
  109844256: two-component response regulator ORR21 isoform X1 [K14491]
  109848690: two-component response regulator ARR1-like [K14491]
  109827120: two-component response regulator ORR10-like [K14492]
  109831617: two-component response regulator ORR9-like [K14492]
  109839742: two-component response regulator ORR5-like [K14492]
  109843775: two-component response regulator ARR17-like [K14492]
  109850373: two-component response regulator ORR9 [K14492]
  109849239: gibberellin receptor GID1 [K14493; EC 3.-.-.-]
  109820886: DELLA protein [K14494]
  109839038: abscisic acid receptor PYL8-like [K14496]
  109840645: LOW QUALITY PROTEIN: abscisic acid receptor PYL8-like [K14496]
  109822304: probable protein phosphatase 2C 53 [K14497; EC 3.1.3.16]
  109823136: probable protein phosphatase 2C 49 [K14497; EC 3.1.3.16]
  109827871: probable protein phosphatase 2C 53 [K14497; EC 3.1.3.16]
  109840753: LOW QUALITY PROTEIN: probable protein phosphatase 2C 51 [K14497; EC 3.1.3.16]
  109820020: serine\/threonine-protein kinase SAPK3-like [K14498; EC 2.7.11.1]
  109823782: serine\/threonine-protein kinase SAPK7-like [K14498; EC 2.7.11.1]
  109825214: serine\/threonine-protein kinase SAPK7-like isoform X1 [K14498; EC 2.7.11.1]
  109832771: serine\/threonine-protein kinase SAPK2-like isoform X1 [K14498; EC 2.7.11.1]
  109834193: serine\/threonine-protein kinase SAPK10-like [K14498; EC 2.7.11.1]
  109836530: serine\/threonine-protein kinase SAPK7 [K14498; EC 2.7.11.1]
  109838907: serine\/threonine-protein kinase SAPK3-like [K14498; EC 2.7.11.1]
  109848104: serine\/threonine-protein kinase SAPK10 [K14498; EC 2.7.11.1]
  109821474: BRI1 kinase inhibitor 1 [K14499]
  109819724: probable serine\/threonine-protein kinase BSK3 isoform X1 [K14500; EC 2.7.11.1]
  109823798: probable serine\/threonine-protein kinase At4g35230 isoform X1 [K14500; EC 2.7.11.1]
  109837827: LOW QUALITY PROTEIN: probable serine\/threonine-protein kinase At4g35230 [K14500; EC 2.7.11.1]
  109849261: probable serine\/threonine-protein kinase At4g35230 [K14500; EC 2.7.11.1]
  109831075: shaggy-related protein kinase iota-like [K14502; EC 2.7.11.1]
  109839900: shaggy-related protein kinase iota-like [K14502; EC 2.7.11.1]
  109844521: shaggy-related protein kinase eta-like [K14502; EC 2.7.11.1]
  109845839: shaggy-related protein kinase eta-like [K14502; EC 2.7.11.1]
  109848307: shaggy-related protein kinase eta isoform X1 [K14502; EC 2.7.11.1]
  109851477: brassinosteroid resistant 1/2 [K14503]
  109821287: probable xyloglucan endotransglucosylase\/hydrolase protein 12 [K14504; EC 2.4.1.207]
  109821290: probable xyloglucan endotransglucosylase\/hydrolase protein 25 [K14504; EC 2.4.1.207]
  109821316: putative xyloglucan endotransglucosylase\/hydrolase protein 13 [K14504; EC 2.4.1.207]
  109825771: probable xyloglucan endotransglucosylase\/hydrolase protein 25 [K14504; EC 2.4.1.207]
  109828461: xyloglucan endotransglucosylase\/hydrolase protein 15-like [K14504; EC 2.4.1.207]
  109840405: probable xyloglucan endotransglucosylase\/hydrolase protein 23 [K14504; EC 2.4.1.207]
  109840406: probable xyloglucan endotransglucosylase\/hydrolase protein 23 isoform X1 [K14504; EC 2.4.1.207]
  109840413: probable xyloglucan endotransglucosylase\/hydrolase protein 23 [K14504; EC 2.4.1.207]
  109840414: probable xyloglucan endotransglucosylase\/hydrolase protein 25 isoform X1 [K14504; EC 2.4.1.207]
  109840448: xyloglucan endotransglucosylase\/hydrolase protein 24-like [K14504; EC 2.4.1.207]
  109841353: probable xyloglucan endotransglucosylase\/hydrolase protein 23 [K14504; EC 2.4.1.207]
  109842267: probable xyloglucan endotransglucosylase\/hydrolase protein 23 [K14504; EC 2.4.1.207]
  109843160: probable xyloglucan endotransglucosylase\/hydrolase protein 12 [K14504; EC 2.4.1.207]
  109843161: probable xyloglucan endotransglucosylase\/hydrolase protein 23 isoform X1 [K14504; EC 2.4.1.207]
  109846420: xyloglucan endotransglucosylase\/hydrolase protein 24-like [K14504; EC 2.4.1.207]
  109828888: jasmonic acid-amido synthetase JAR1-like [K14506; EC 6.3.2.52]
  109847377: jasmonic acid-amido synthetase JAR1-like [K14506; EC 6.3.2.52]
  109847394: jasmonic acid-amido synthetase JAR1-like [K14506; EC 6.3.2.52]
  109822857: probable ethylene response sensor 1 [K14509; EC 2.7.13.-]
  109831849: probable ethylene response sensor 1 [K14509; EC 2.7.13.-]
  109820499: serine\/threonine-protein kinase CTR1 isoform X1 [K14510; EC 2.7.11.1]
  109825148: LOW QUALITY PROTEIN: mitogen-activated protein kinase 1-like [K14512; EC 2.7.11.24]
  109830074: mitogen-activated protein kinase 1 [K14512; EC 2.7.11.24]
  109842069: LOW QUALITY PROTEIN: mitogen-activated protein kinase 1-like [K14512; EC 2.7.11.24]
  109845067: EIN3-binding F-box protein 1-like [K14515]
  109851271: EIN3-binding F-box protein 1-like isoform X1 [K14515]
  109838754: LOW QUALITY PROTEIN: ethylene-responsive transcription factor 1B-like [K14516]
  109828906: LOW QUALITY PROTEIN: tryptophan aminotransferase-related protein 2-like [K16903; EC 2.6.1.99]
  109844997: tryptophan aminotransferase-related protein 2-like [K16903; EC 2.6.1.99]
  109845497: tryptophan aminotransferase-related protein 2-like [K16903; EC 2.6.1.99]
  109845735: tryptophan aminotransferase-related protein 2-like [K16903; EC 2.6.1.99]
  109850068: mitogen-activated protein kinase 5 [K20536; EC 2.7.11.24]
  109827456: auxin-binding protein [K27415]
  109827383: phytosulfokine receptor 1-like [K27625; EC 2.7.11.1, 4.6.1.2]
  109836617: phytosulfokine receptor 1-like [K27625; EC 2.7.11.1, 4.6.1.2]
  109833470: phytosulfokine receptor 2 [K27626; EC 2.7.11.1]
  109848439: LOW QUALITY PROTEIN: protein spotted leaf 11-like [K27628; EC 2.3.2.27]
  109850586: U-box domain-containing protein 12 [K27628; EC 2.3.2.27]
  109840500: cyclic nucleotide gated channel 17 [K27629]
  109824812: protein auxin signaling F-box 2/3 [K27740]

Name of this pathway: Plant hormone signal transduction - Asparagus officinalis (garden asparagus)
KEGG pathway aof04075
Class: Environmental Information Processing > Signal transduction
